GDP-alpha-D-mannose biosynthesis in Endozoicomonas elysicola

Class: Nucleotide-sugar biosynthesis. Proteins placed by automatic annotation (unreviewed entries).

Sub-pathway: GDP-alpha-D-mannose from alpha-D-mannose 1-phosphate (GTP route)
Step 1 of 1: mannose-1-phosphate guanylyltransferase (EC 2.7.7.13). Genes: cpsB (GV64_08425, A0A081K9E0), cpsB (GV64_15505, A0A081KCS2)
  alpha-D-mannose 1-phosphate + GTP + H(+) = GDP-alpha-D-mannose + diphosphate [RHEA:15229]
